Organism: Methanocaldococcus infernus ME. Proteins placed by automatic annotation (unreviewed entries).

Sub-pathway: cob(II)yrinate a,c-diamide from sirohydrochlorin (anaerobic route)
Step 1 of 10: sirohydrochlorin cobaltochelatase (EC 4.99.1.3); sirohydrochlorin nickelchelatase (EC 4.99.1.11). Genes: cbiX (Metin_1283, D5VTN0)
  Co-sirohydrochlorin + 2 H(+) = sirohydrochlorin + Co(2+) [RHEA:15893]
  Ni-sirohydrochlorin + 2 H(+) = sirohydrochlorin + Ni(2+) [RHEA:52796]
Step 6 of 10: cobalt-precorrin-5B (C(1))-methyltransferase (EC 2.1.1.195). Genes: cbiD (Metin_0506, D5VRH3)
  Co-precorrin-5B + S-adenosyl-L-methionine = Co-precorrin-6A + S-adenosyl-L-homocysteine [RHEA:26285]
Step 8 of 10: cobalt-precorrin-6B (C(15))-methyltransferase [decarboxylating] (EC 2.1.1.196). Genes: cbiT (Metin_0155, D5VQH4)
  Co-precorrin-6B + S-adenosyl-L-methionine = Co-precorrin-7 + S-adenosyl-L-homocysteine + CO2 [RHEA:36067]
Step 10 of 10: cobyrinate a,c-diamide synthase (glutamine-hydrolyzing) (EC 6.3.5.11); Ni-sirohydrochlorin a,c-diamide synthase (EC 6.3.5.12). Genes: cbiA (Metin_1439, D5VU34)
  cob(II)yrinate + 2 L-glutamine + 2 ATP + 2 H2O = cob(II)yrinate a,c diamide + 2 L-glutamate + 2 ADP + 2 phosphate + 2 H(+) [RHEA:26289]
  Ni-sirohydrochlorin + 2 L-glutamine + 2 ATP + 2 H2O = Ni-sirohydrochlorin a,c-diamide + 2 L-glutamate + 2 ADP + 2 phosphate + 2 H(+) [RHEA:52896]

Sub-pathway: adenosylcobalamin from cob(II)yrinate a,c-diamide
Step 7 of 7: adenosylcobinamide-GDP ribazoletransferase (EC 2.7.8.26). Genes: cobS (Metin_0804, D5VSB6)
  alpha-ribazole 5'-phosphate + adenosylcob(III)inamide-GDP = adenosylcob(III)alamin 5'-phosphate + GMP + H(+) [RHEA:23560]
  alpha-ribazole + adenosylcob(III)inamide-GDP = adenosylcob(III)alamin + GMP + H(+) [RHEA:16049]

Not placed at a step:
Other members. Genes: Metin_0115 (D5VQD4), Metin_0425 (D5VR92), cbiN (Metin_0549, D5VRL6), cbiM (Metin_0550, D5VRL7), cobD (Metin_0941, D5VSP6), cobQ (Metin_0991, D5VSU6), Metin_1032 (D5VSY7), Metin_1179 (D5VTC9), Metin_1234 (D5VTI4), Metin_0057 (D5VUB7)

Pathway: adenosylcobalamin biosynthesis (cofactor biosynthesis) in Methanocaldococcus infernus ME.
